Toll-like receptor signaling pathway - Nothoprocta perdicaria (Chilean tinamou)
KEGG pathway npd04620
Organism: Nothoprocta perdicaria (Chilean tinamou) (Eukaryotes > Animals > Birds > Palaeognathae)
The steps and any description are KEGG's general ones. This genome's genes are matched to them by orthology.
Class: Organismal Systems > Immune system

[Interactions and regulation (reference wiring, genes placed by orthology)]
Key: -> activation, -| inhibition, => induced expression, =| repressed expression, --- binding, -+- dissociation, ..> indirect effect, -/- lost interaction, ... state change.
112946340 [TLR1] --- TLR2
TLR2 -> RAC1; the complex of MYD88 + TOLLIP
RAC1 -> PIK3CB group (PIK3CB, PIK3CA, PIK3CD, PIK3R2, PIK3R1, 112942696 [PIK3R1_2_3])
PIK3CB group -> AKT3/AKT1/AKT2 (indirect effect)
AKT3/AKT1/AKT2 -> NFKB1 (indirect effect)
NFKB1 => IL1B; IL6; IL12A/IL12B/112954032 [IL12B]; 112950070 [IL8]/112950072 [IL8]/112950088 [IL8]; 112956740 [CCL5]; 112956739 [CCL4]/112956741 [CCL4]
LY96 --- TLR4
TLR4 -> MYD88
MYD88 -> IRAK4; FADD
FADD -> 112956289 [CASP8]/112956309 [CASP8]
IRAK4 -> TRAF6
TRAF6 -> MAP3K7
MAP3K7 -> IKBKB; MAP2K3/MAP2K6; MAP2K4 (phosphorylation)
IKBKB phosphorylates NFKBIA
NFKBIA -| NFKB1
MAP2K4 phosphorylates MAPK10/MAPK9/MAPK8
MAPK10/MAPK9/MAPK8 phosphorylates FOS/JUN
FOS/JUN => IL1B; IL6; IL12A/IL12B/112954032 [IL12B]; 112950070 [IL8]/112950072 [IL8]/112950088 [IL8]; 112956740 [CCL5]; 112956739 [CCL4]/112956741 [CCL4]
MAP2K3/MAP2K6 phosphorylates MAPK13 group (MAPK13, MAPK14, MAPK11, MAPK12)
MAPK13 group -> FOS/JUN
112945824 [TLR6] --- TLR2
MYD88 -> TRAF6
TAB1 --- TAB2; MAP3K7
the complex of IKBKB + CHUK -> NFKB1
TLR5 -> MYD88
RIPK1 -| TRAF6
MAP3K8 -| NFKB1
MAP3K8 phosphorylates MAP2K1/MAP2K2
MAP2K1/MAP2K2 phosphorylates MAPK1
MAPK1 -> FOS/JUN
TLR3 -> TICAM1
TICAM1 -> TRAF3; the complex of TRAF6 + RIPK1
the complex of TRAF6 + RIPK1 -> MAP3K7
TRAF3 -> the complex of TBK1 + IKBKE
the complex of TBK1 + IKBKE -> IRF7 (phosphorylation)
IRF7 => 112951392 [IFNA]/112956287 [IFNA]
TLR7 --- MYD88
IRAK4 --- TRAF6
TRAF6 -> IRF7 (phosphorylation)
SPP1 -> IRF7
CHUK phosphorylates IRF7
112951392 [IFNA]/112956287 [IFNA] -> IFNAR1/IFNAR2
IFNAR1/IFNAR2 -> JAK1; TYK2
TYK2 -> the complex of STAT2 + STAT1
JAK1 -> the complex of STAT2 + STAT1

[Genes]
PIK3CB (112947911): phosphatidylinositol 4,5-bisphosphate 3-kinase catalytic subunit beta isoform [K00922; EC 2.7.1.153]
PIK3CA (112952569): phosphatidylinositol 4,5-bisphosphate 3-kinase catalytic subunit alpha isoform [K00922; EC 2.7.1.153]
PIK3CD (112959596): phosphatidylinositol 4,5-bisphosphate 3-kinase catalytic subunit delta isoform [K00922; EC 2.7.1.153]
CTSK (112952963): cathepsin K [K01371; EC 3.4.22.38]
FADD (112943547): FAS-associated death domain protein [K02373]
NFKB1 (112957315): nuclear factor NF-kappa-B p105 subunit isoform X1 [K02580]
112942696: phosphoinositide-3-kinase regulatory subunit alpha/beta/delta [K02649]
PIK3R2 (112943951): phosphatidylinositol 3-kinase regulatory subunit beta [K02649]
PIK3R1 (112945237): phosphatidylinositol 3-kinase regulatory subunit alpha isoform X1 [K02649]
RIPK1 (112947649): receptor-interacting serine/threonine-protein kinase 1 [K02861; EC 2.7.11.1]
CD40 (112949722): tumor necrosis factor receptor superfamily member 5 [K03160]
TRAF3 (112955397): TNF receptor-associated factor 3 isoform X1 [K03174]
TRAF6 (112943501): TNF receptor-associated factor 6 [K03175; EC 2.3.2.27]
MAP2K1 (112948263): dual specificity mitogen-activated protein kinase kinase 1 [K04368; EC 2.7.12.2]
MAP2K2 (112949088): dual specificity mitogen-activated protein kinase kinase 2 [K04369; EC 2.7.12.2]
MAPK1 (112945932): mitogen-activated protein kinase 1 [K04371; EC 2.7.11.24]
FOS (112957980): proto-oncogene c-Fos [K04379]
RAC1 (112959749): ras-related C3 botulinum toxin substrate 1 isoform X1 [K04392]
112956289: caspase-8-like isoform X1 [K04398; EC 3.4.22.61]
112956309: caspase-8-like [K04398; EC 3.4.22.61]
TAB1 (112947715): TGF-beta-activated kinase 1 and MAP3K7-binding protein 1 [K04403]
TAB2 (112951648): TGF-beta-activated kinase 1 and MAP3K7-binding protein 2 [K04404]
MAP3K8 (112955469): mitogen-activated protein kinase kinase kinase 8 [K04415; EC 2.7.11.25]
MAP3K7 (112946540): mitogen-activated protein kinase kinase kinase 7 isoform X1 [K04427; EC 2.7.11.25]
MAP2K4 (112957684): dual specificity mitogen-activated protein kinase kinase 4 isoform X1 [K04430; EC 2.7.12.2]
MAP2K3 (112960040): dual specificity mitogen-activated protein kinase kinase 3 isoform X1 [K04432; EC 2.7.12.2]
MAP2K6 (112953655): dual specificity mitogen-activated protein kinase kinase 6 [K04433; EC 2.7.12.2]
MAPK10 (112948967): mitogen-activated protein kinase 10 isoform X1 [K04440; EC 2.7.11.24]
MAPK9 (112954523): mitogen-activated protein kinase 9 isoform X1 [K04440; EC 2.7.11.24]
MAPK8 (112956827): mitogen-activated protein kinase 8 isoform X1 [K04440; EC 2.7.11.24]
MAPK13 (112959234): mitogen-activated protein kinase 13 [K04441; EC 2.7.11.24]
MAPK14 (112959267): mitogen-activated protein kinase 14 isoform X1 [K04441; EC 2.7.11.24]
MAPK11 (112959724): mitogen-activated protein kinase 11 [K04441; EC 2.7.11.24]
MAPK12 (112959727): mitogen-activated protein kinase 12 [K04441; EC 2.7.11.24]
JUN (112943557): transcription factor AP-1 [K04448]
AKT3 (112948774): RAC-gamma serine/threonine-protein kinase [K04456; EC 2.7.11.1]
AKT1 (112955351): RAC-alpha serine/threonine-protein kinase [K04456; EC 2.7.11.1]
AKT2 (112955491): RAC-beta serine/threonine-protein kinase [K04456; EC 2.7.11.1]
CHUK (112948431): inhibitor of nuclear factor kappa-B kinase subunit alpha [K04467; EC 2.7.11.10]
IL1B (112950535): interleukin-1 beta [K04519]
MYD88 (112958106): myeloid differentiation primary response protein MyD88 [K04729]
IRAK4 (112956803): interleukin-1 receptor-associated kinase 4 isoform X1 [K04733; EC 2.7.11.1]
NFKBIA (112958044): NF-kappa-B inhibitor alpha [K04734]
IFNAR1 (112953617): interferon alpha/beta receptor 1 [K05130]
IFNAR2 (112953615): interferon alpha/beta receptor 2 isoform X1 [K05131]
112946340: toll-like receptor 6 [K05398]
LY96 (112945728): lymphocyte antigen 96 [K05400]
TLR3 (112942613): toll-like receptor 3 isoform X1 [K05401]
TOLLIP (112955105): toll-interacting protein isoform X1 [K05402]
TLR7 (112954160): toll-like receptor 7 isoform X1 [K05404]
IL6 (112942428): interleukin-6 [K05405]
IL12A (112952373): interleukin 12A [K05406]
TBK1 (112958829): serine/threonine-protein kinase TBK1 [K05410; EC 2.7.11.10]
CD80 (112948382): CD80 antigen [K05412]
CD86 (112960125): T-lymphocyte activation antigen CD86 [K05413]
112951392: interferon kappa-like [K05414]
112956287: interferon beta-like [K05414]
112954032: interleukin 12B [K05425]
IL12B (112954426): interleukin 12B [K05425]
TICAM1 (112943864): TIR domain-containing adapter molecule 1 [K05842]
SPP1 (112948959): osteopontin [K06250]
IKBKB (112953853): inhibitor of nuclear factor kappa-B kinase subunit beta [K07209; EC 2.7.11.10]
IKBKE (112944634): inhibitor of nuclear factor kappa-B kinase subunit epsilon [K07211; EC 2.7.11.10]
IRF7 (112943579): interferon regulatory factor 7 [K09447]
112950070: interleukin 8 [K10030]
112950072: interleukin 8 [K10030]
112950088: interleukin 8 [K10030]
TLR2 (112949303): toll-like receptor 2 isoform X1 [K10159]
TLR4 (112955980): toll-like receptor 4 [K10160]
TLR5 (112954833): toll-like receptor 5 [K10168]
112945824: toll-like receptor 10 [K10169]
JAK1 (112945520): tyrosine-protein kinase JAK1 [K11217; EC 2.7.10.2]
TYK2 (112957333): non-receptor tyrosine-protein kinase TYK2 [K11219; EC 2.7.10.2]
STAT1 (112954430): signal transducer and activator of transcription 1-alpha/beta [K11220]
STAT2 (112955622): signal transducer and activator of transcription 2 [K11221]
112956740: C-C motif chemokine 5-like [K12499]
112956739: LOW QUALITY PROTEIN: C-C motif chemokine 4 homolog [K12964]
112956741: C-C motif chemokine 3-like [K12964]
